A KEGG organism pathway
Organism: Pyrococcus horikoshii (Prokaryotes > Archaea > Methanobacteriota > Pyrococcus)
The steps and any description are KEGG's general ones. This genome's genes are matched to them by orthology.

Reactions
  CO2 + D-Ribulose 1,5-bisphosphate => 3-Phospho-D-glycerate. D-Ribulose 1,5-bisphosphate + CO2 + H2O <=> 2 3-Phospho-D-glycerate (R00024, EC 4.1.1.39). Catalysed by ribulose-bisphosphate carboxylase large chain: PH0939.
  3-Phospho-D-glycerate => 3-Phospho-D-glyceroyl phosphate. ATP + 3-Phospho-D-glycerate <=> ADP + 3-Phospho-D-glyceroyl phosphate (R01512, EC 2.7.2.3). Catalysed by phosphoglycerate kinase: PH1218.
  3-Phospho-D-glyceroyl phosphate => D-Glyceraldehyde 3-phosphate. D-Glyceraldehyde 3-phosphate + Orthophosphate + NAD+ <=> 3-Phospho-D-glyceroyl phosphate + NADH + H+ (R01061, EC 1.2.1.59). Catalysed by glyceraldehyde-3-phosphate dehydrogenase (NAD(P)+) (phosphorylating): PH1830.
  3-Phospho-D-glyceroyl phosphate => D-Glyceraldehyde 3-phosphate. D-Glyceraldehyde 3-phosphate + Orthophosphate + NADP+ <=> 3-Phospho-D-glyceroyl phosphate + NADPH + H+ (R01063, EC 1.2.1.59). Catalysed by glyceraldehyde-3-phosphate dehydrogenase (NAD(P)+) (phosphorylating): PH1830.
  D-Glyceraldehyde 3-phosphate <=> Glycerone phosphate (R01015, EC 5.3.1.1). Catalysed by triosephosphate isomerase (TIM): PH1884.
  D-Glyceraldehyde 3-phosphate + Glycerone phosphate => D-Fructose 1,6-bisphosphate. D-Fructose 1,6-bisphosphate <=> Glycerone phosphate + D-Glyceraldehyde 3-phosphate (R01068, EC 4.1.2.13). Catalysed by fructose-bisphosphate aldolase, class I: PH0082.
  D-Erythrose 4-phosphate + Glycerone phosphate => Sedoheptulose 1,7-bisphosphate. Sedoheptulose 1,7-bisphosphate <=> Glycerone phosphate + D-Erythrose 4-phosphate (R01829, EC 4.1.2.13). Catalysed by fructose-bisphosphate aldolase, class I: PH0082.
  D-Ribose 5-phosphate <=> D-Ribulose 5-phosphate (R01056, EC 5.3.1.6). Catalysed by ribose 5-phosphate isomerase A: PH1375.
  Phosphoenolpyruvate => Oxaloacetate. Orthophosphate + Oxaloacetate <=> H2O + Phosphoenolpyruvate + CO2 (R00345, EC 4.1.1.31). Catalysed by phosphoenolpyruvate carboxylase: PH0016.

The pathway described above: Carbon fixation in photosynthetic organisms - Pyrococcus horikoshii
KEGG pathway pho00710
Class: Metabolism > Energy metabolism
